Organism: Oryza alta
Source: MapMan bin assignment (PLAZA 5.0)

Genes assigned to this bin (2):
- GWHGAZTO027761
- GWHGAZTO077627

MapMan bin: Solute transport > carrier-mediated transport > MFS superfamily > N-acetylglucosamine transporter (NGT)
Identifier: 24.2.2.11
Parent bin: Solute transport > carrier-mediated transport > MFS superfamily
